Organism: Mesoterricola silvestris W79, genome GCF_030295405.1 (Acidobacteriota); 21 of 21 orthologous groups of one pathway present.

- RpsA, Ribosomal protein S1 (COG0539): R2J76_RS15420 (WP_306599611.1, 585 aa)
- RpsB, Ribosomal protein S2 (COG0052): R2J76_RS03295 (WP_316414360.1, 252 aa)
- RpsC, Ribosomal protein S3 (COG0092): R2J76_RS01455 (WP_316414000.1, 215 aa)
- RpsD, Ribosomal protein S4 or related protein (COG0522): R2J76_RS01555 (WP_316414014.1, 210 aa)
- RpsE, Ribosomal protein S5 (COG0098): R2J76_RS01510 (WP_316414008.1, 175 aa)
- RpsF, Ribosomal protein S6 (COG0360): R2J76_RS19150 (WP_316413262.1, 130 aa)
- RpsG, Ribosomal protein S7 (COG0049): R2J76_RS01410 (WP_316413992.1, 156 aa)
- RpsH, Ribosomal protein S8 (COG0096): R2J76_RS01495 (WP_316414005.1, 131 aa)
- RpsI, Ribosomal protein S9 (COG0103): R2J76_RS03300 (WP_316414361.1, 130 aa)
- RpsJ, Ribosomal protein S10 (COG0051): R2J76_RS01420 (WP_306597995.1, 108 aa)
- RpsK, Ribosomal protein S11 (COG0100): R2J76_RS01550 (WP_243330331.1, 135 aa)
- RpsL, Ribosomal protein S12 (COG0048): R2J76_RS01405 (WP_306597998.1, 132 aa)
- RpsM, Ribosomal protein S13 (COG0099): R2J76_RS01545 (WP_316414013.1, 122 aa)
- RpsN, Ribosomal protein S14 (COG0199): R2J76_RS01490 (WP_316414004.1, 61 aa)
- RpsO, Ribosomal protein S15P/S13E (COG0184): R2J76_RS09045 (WP_316415522.1, 89 aa)
- RpsP, Ribosomal protein S16 (COG0228): R2J76_RS15465 (WP_316412536.1, 80 aa)
- RpsQ, Ribosomal protein S17 (COG0186): R2J76_RS01470 (WP_316414001.1, 79 aa)
- RpsR, Ribosomal protein S18 (COG0238): R2J76_RS19155 (WP_243329043.1, 87 aa)
- RpsS, Ribosomal protein S19 (COG0185): R2J76_RS01445 (WP_316413998.1, 94 aa)
- RpsT, Ribosomal protein S20 (COG0268): R2J76_RS04005 (WP_316414501.1, 87 aa)
- RpsU, Ribosomal protein S21 (COG0828): R2J76_RS07125 (WP_243335345.1, 68 aa)

Pathway or system: Ribosome 30S subunit.
